Starch and sucrose metabolism - Luteibacter pinisoli
KEGG pathway lpy00500
Organism: Luteibacter pinisoli (Prokaryotes > Bacteria > other Gammaproteobacteria > Luteibacter)
The steps and any description are KEGG's general ones. This genome's genes are matched to them by orthology.
Class: Metabolism > Carbohydrate metabolism

[Trehalose biosynthesis, D-glucose-1P => trehalose (module M00565, partly present)]
Step 1: D-Glucose 1-phosphate => ADP-glucose. Reaction R00948. No gene is listed for this step.
Step 2: ADP-glucose => Amylose. Reaction R02421. No gene is listed for this step.
Step 3: Amylose <=> Starch (R02110, EC 2.4.1.18). Catalysed by 1,4-alpha-glucan branching enzyme: glgB (FIV34_07995).
Step 4: Starch => Maltodextrin. Starch + n H2O <=> (n+1) Maltodextrin (R11261, EC 3.2.1.68). Catalysed by isoamylase: glgX (FIV34_08000), glgX (FIV34_10895).
Step 5: Maltodextrin <=> 1-alpha-D-[(1->4)-alpha-D-Glucosyl](n-1)-alpha-D-glucopyranoside (R01824, EC 5.4.99.15). Catalysed by (1->4)-alpha-D-glucan 1-alpha-D-glucosylmutase: treY (FIV34_08015).
Step 6: 1-alpha-D-[(1->4)-alpha-D-Glucosyl](n-1)-alpha-D-glucopyranoside => alpha,alpha-Trehalose. 1-alpha-D-[(1->4)-alpha-D-Glucosyl](n-1)-alpha-D-glucopyranoside + H2O <=> alpha,alpha-Trehalose + Maltodextrin (R11256, EC 3.2.1.141). Catalysed by maltooligosyltrehalose trehalohydrolase: treZ (FIV34_08005).

[Further reactions]
* D-Glucose 1-phosphate => UDP-glucose. UTP + D-Glucose 1-phosphate <=> Diphosphate + UDP-glucose (R00289, EC 2.7.7.9). Catalysed by UTP--glucose-1-phosphate uridylyltransferase: FIV34_08060.
* Starch => D-Glucose 1-phosphate. Starch + Orthophosphate <=> Amylose + D-Glucose 1-phosphate (R02111, EC 2.4.1.1). Catalysed by 4-alpha-glucanotransferase: malQ (FIV34_08010).
* D-Glucose 1-phosphate <=> D-Glucose 6-phosphate (R08639, EC 5.4.2.2). Catalysed by phosphoglucomutase: FIV34_10230; phosphomannomutase / phosphoglucomutase: FIV34_04345, FIV34_19740.
* D-Glucose => D-Glucose 6-phosphate. ATP + D-Glucose <=> ADP + D-Glucose 6-phosphate (R00299, EC 2.7.1.2). Catalysed by glucokinase: glk (FIV34_20290), FIV34_02705, glk (FIV34_01925).
* D-Glucose 6-phosphate <=> D-Fructose 6-phosphate (R00771, EC 5.3.1.9). Catalysed by glucose-6-phosphate isomerase: FIV34_13865.
* UDP-glucose + D-Glucose 6-phosphate => alpha,alpha'-Trehalose 6-phosphate. UDP-glucose + alpha-D-Glucose 6-phosphate <=> UDP + alpha,alpha'-Trehalose 6-phosphate (R02737, EC 2.4.1.15). Catalysed by trehalose 6-phosphate synthase: otsA (FIV34_17095).
* alpha,alpha'-Trehalose 6-phosphate => alpha,alpha-Trehalose. alpha,alpha'-Trehalose 6-phosphate + H2O <=> alpha,alpha-Trehalose + Orthophosphate (R02778, EC 3.1.3.12). Catalysed by trehalose 6-phosphate phosphatase: otsB (FIV34_17090).
* alpha-Maltose 1-phosphate => Amylose. alpha-Maltose 1-phosphate + Amylose(n) <=> Orthophosphate + Amylose(n+2) (R09994, EC 2.4.99.16). Catalysed by starch synthase (maltosyl-transferring): FIV34_07985.
* Cellobiose => D-Glucose. Cellobiose + H2O <=> 2 D-Glucose (R00306, EC 3.2.1.21). Catalysed by beta-glucosidase: FIV34_13290, bglX (FIV34_00840), FIV34_20270, FIV34_10015.
* 6-Phospho-beta-D-glucosyl-(1,4)-D-glucose => D-Glucose 6-phosphate + D-Glucose. 6-Phospho-beta-D-glucosyl-(1,4)-D-glucose + H2O <=> D-Glucose + D-Glucose 6-phosphate (R00839, EC 3.2.1.86). Catalysed by 6-phospho-beta-glucosidase: FIV34_10655.
* Cellodextrin => Cellobiose + D-Glucose. Cellodextrin + (n-2) H2O <=> (n-2) D-Glucose + Cellobiose (R02887, EC 3.2.1.21). Catalysed by beta-glucosidase: FIV34_13290, bglX, FIV34_20270, FIV34_10015.
* Starch <=> Dextrin + Maltose (R02112, EC 3.2.1.1). Catalysed by maltose alpha-D-glucosyltransferase / alpha-amylase: FIV34_03665, treS (FIV34_07990).
* Maltose => D-Glucose. Maltose + H2O <=> 2 D-Glucose (R00028, EC 3.2.1.20). Catalysed by alpha-glucosidase: FIV34_03940, FIV34_03670.
* Maltose <=> alpha,alpha-Trehalose (R01557, EC 5.4.99.16). Catalysed by maltose alpha-D-glucosyltransferase / alpha-amylase: FIV34_03665, treS.
* Maltose => D-Glucose + Amylose. Amylose + n D-Glucose <=> n Maltose (R05196, EC 2.4.1.25). Catalysed by 4-alpha-glucanotransferase: malQ.
* Maltodextrin => Maltose. Maltodextrin + H2O <=> Maltose (R11262, EC 3.2.1.1). Catalysed by maltose alpha-D-glucosyltransferase / alpha-amylase: FIV34_03665, treS.
* Sucrose => D-Glucose + D-Fructose. Sucrose + H2O <=> D-Fructose + D-Glucose (R00801, EC 3.2.1.20). Catalysed by alpha-glucosidase: FIV34_03940, FIV34_03670.
* D-Fructose => D-Fructose 6-phosphate. ATP + D-Fructose <=> ADP + D-Fructose 6-phosphate (R00760, EC 2.7.1.4). Catalysed by fructokinase: FIV34_17225.
* beta-D-Glucoside => D-Glucose. beta-D-Glucoside + H2O <=> D-Glucose + ROH (R03527, EC 3.2.1.21). Catalysed by beta-glucosidase: FIV34_13290, bglX, FIV34_20270, FIV34_10015.
